L-methionine biosynthesis via de novo pathway in Haloterrigena salina JCM 13891

Class: Amino-acid biosynthesis. Proteins placed by automatic annotation (unreviewed entries).

Sub-pathway: L-homoserine from L-aspartate
Step 1 of 3: aspartate kinase (EC 2.7.2.4). Genes: C477_04579 (M0CF47)
  L-aspartate + ATP = 4-phospho-L-aspartate + ADP [RHEA:23776]

Sub-pathway: O-acetyl-L-homoserine from L-homoserine
Step 1 of 1: homoserine O-acetyltransferase (EC 2.3.1.31). Genes: metXA (C477_04289, M0CG13)
  L-homoserine + acetyl-CoA = O-acetyl-L-homoserine + CoA [RHEA:13701]

Not placed at a step:
Other members. Genes: C477_19774 (M0BUX6)
